Glutamine biosynthesis in Catenovulum sediminis WS1-A

Genome GCF_007289895.1 (Gammaproteobacteria); 6 of 6 orthologous groups present.

- GdhA, Glutamate dehydrogenase (COG0334; EC 1.4.1.2;EC 1.4.1.4): FNT16_RS10240 (WP_143871496.1, 448 aa)
- GlnA, Glutamine synthetase (COG0174; EC 6.3.1.2): FNT16_RS07780 (WP_143871058.1, 468 aa)
- GltB1, Glutamate synthase domain 1 (COG0067; EC 1.4.1.13): FNT16_RS09495 (WP_143871362.1, 1488 aa)
- GltB2, Glutamate synthase domain 2 (COG0069; EC 1.4.1.13): FNT16_RS09495 (WP_143871362.1, 1488 aa)
- GltB3, Glutamate synthase domain 3 (COG0070; EC 1.4.1.13): FNT16_RS09495 (WP_143871362.1, 1488 aa)
- GltD, NADPH-dependent glutamate synthase small chain (COG0493; EC 1.4.1.13): FNT16_RS09490 (WP_143871361.1, 471 aa)
